PHAs Metabolism in Glycomyces sambucus CGMCC 4 3147
Subsystem of EMBL GEMs Glycomyces sambucus CGMCC 4 3147, a genome-scale metabolic model of Glycomyces sambucus CGMCC 4 3147. It holds 8 reactions and 1 gene.
The model file names no subsystems; reactions are grouped by the subsystem or pathway that their identifiers have in BiGG, VMH, KEGG or MetaCyc, so a group may be only a fragment of its pathway.

- (R)-3-Hydroxydodecanoyl-[acyl-carrier protein] + Coenzyme A <-> Acyl carrier protein + (R)-3-Hydroxydodecanoyl-CoA in the cytosol. 3 Hydroxyacyl ACPCoA Transacylase, no gene assigned.
- (R)-3-Hydroxytetradecanoyl-[acyl-carrier protein] + Coenzyme A <-> Acyl carrier protein + (R)-3-hydroxytetradecanoyl-coa in the cytosol. 3 Hydroxyacyl ACPCoA Transacylase, no gene assigned.
- (R)-3-Hydroxyhexanoyl-[acyl-carrier protein] + Coenzyme A <-> Acyl carrier protein + (R)-Hydroxyhexanoyl-CoA in the cytosol. 3 Hydroxyacyl ACPCoA Transacylase, no gene assigned.
- (R)-3-Hydroxyoctanoyl-[acyl-carrier protein] + Coenzyme A <-> Acyl carrier protein + (R)-Hydroxyoctanoyl-CoA in the cytosol. 3 Hydroxyacyl ACPCoA Transacylase, no gene assigned.
- 3-Oxooctanoyl-CoA + H+ + Nicotinamide adenine dinucleotide phosphate - reduced <-> Nicotinamide adenine dinucleotide phosphate + (R)-Hydroxyoctanoyl-CoA in the cytosol. 3R  3 Hydroxyacyl CoANADP oxidoreductase (EC 1.1.1.36), encoded by WP_091047465.1.
- 3-Oxohexanoyl-CoA + H+ + Nicotinamide adenine dinucleotide phosphate - reduced <-> Nicotinamide adenine dinucleotide phosphate + (R)-Hydroxyhexanoyl-CoA in the cytosol. 3R  3 Hydroxyacyl CoANADP oxidoreductase (EC 1.1.1.36), encoded by WP_091047465.1.
- 3-Oxotetradecanoyl-CoA + H+ + Nicotinamide adenine dinucleotide phosphate - reduced <-> Nicotinamide adenine dinucleotide phosphate + (R)-3-hydroxytetradecanoyl-coa in the cytosol. 3R  3 Hydroxyacyl CoANADP oxidoreductase (EC 1.1.1.36), encoded by WP_091047465.1.
- 3-Oxododecanoyl-CoA + H+ + Nicotinamide adenine dinucleotide phosphate - reduced <-> Nicotinamide adenine dinucleotide phosphate + (R)-3-Hydroxydodecanoyl-CoA in the cytosol. R  Hydroxyacyl CoANADP oxidoreductase, encoded by WP_091047465.1.